# PreQ0 Metabolism (SMP0464353)

Organism: Parabacteroides johnsonii DSM 18315
Category: Metabolite Pathway / Metabolic
Propagated by homology from SMP0001907

## Summary
PreQ0 or 7-cyano-7-carbaguanine is biosynthesized by degrading GTP. GTP first interacts with water through a GTP cyclohydrolase resulting in the release of a formate, a hydrogen ion and a 7,8-dihydroneopterin 3'-triphosphate. The latter compound then interacts with water through a 6-carboxy-5,6,7,8-tetrahydropterin synthase resulting in a acetaldehyde, triphosphate, 2 hydrogen ion and 6-carboxy-5,6,7,8-tetrahydropterin. The latter compound then reacts spontaneously with a hydrogen ion resulting in the release of a ammonium molecule and a 7-carboxy-7-deazaguanine. This compound then interacts with ATP and ammonium through 7-cyano-7-deazaguanine synthase resulting in the release of water, phosphate, ADP, hydrogen ion and a 7-cyano-7-carbaguanine. The degradation of 7-cyano-7-deazaguanine can lead to produce a preQ1 or a queuine by reacting with 3 hydrogen ions and 2 NADPH through a 7-cyano-7-deazaguanine reductase. PreQ1 then interacts with a guanine 34 in tRNA through a tRNA-guanine transglycosylase resulting in a release of a guanine and a 7-aminomethyl-7-deazaguanosine 34 in tRNA. This nucleic acid then interacts with SAM through a S-adenosylmethionine tRNA ribosyltransferase-isomerase resulting in a release of a hydrogen ion, L-methionine, adenine and an epoxyqueuosine

## Reactions among these elements
1. 7,8-dihydroneopterin 3'-triphosphate + Water => Acetaldehyde + Triphosphate + 2 Hydrogen Ion + 6-Carboxy-5,6,7,8-tetrahydropterin; catalysed by 6-carboxy-5,6,7,8-tetrahydropterin synthase
2. 6-Carboxy-5,6,7,8-tetrahydropterin + Hydrogen Ion => 7-Deaza-7-carboxyguanine + Ammonium
3. 7-Deaza-7-carboxyguanine + Adenosine triphosphate + Ammonium => Water + Phosphate + Adenosine diphosphate + Hydrogen Ion + 7-Cyano-7-carbaguanine; catalysed by 7-cyano-7-deazaguanine synthase
4. 7-Aminomethyl-7-carbaguanine <=> 7-Aminomethyl-7-deazaguanosine
5. 7-Aminomethyl-7-carbaguanine + tRNA guanine => 7-aminomethyl-7-deazaguanosine34 in tRNA + Guanine; catalysed by  tRNA-guanine transglycosylase
6. 7-aminomethyl-7-deazaguanosine34 in tRNA + S-Adenosylmethionine => Hydrogen Ion + L-Methionine + Adenine + epoxyqueuosine; catalysed by S-adenosylmethionine:tRNA ribosyltransferase-isomerase

## Proteins
GTP cyclohydrolase 1; 6-carboxy-5,6,7,8-tetrahydropterin synthase; 7-cyano-7-deazaguanine synthase; NADPH-dependent 7-cyano-7-deazaguanine reductase; S-adenosylmethionine:tRNA ribosyltransferase-isomerase

## Genes in the diagram
folE, PRABACTJOHN_01120, PRABACTJOHN_03438, queF, tgt, queA

## Compounds and other labels in the diagram
6-Carboxy-5,6,7,8-tetrahydropterin; 7,8-dihydroneopterin 3'-triphosphate; 7-Aminomethyl-7-carbaguanine; 7-Aminomethyl-7-deazaguanosine; 7-aminomethyl-7-deazaguanosine34 in tRNA; 7-Cyano-7-carbaguanine; 7-Deaza-7-carboxyguanine; Acetaldehyde; Adenine; Adenosine diphosphate; Adenosine triphosphate; Ammonium; epoxyqueuosine; Formic acid; Guanine; Guanosine triphosphate; Hydrogen Ion; L-Methionine; NADP; NADPH; Phosphate; Queuine; S-Adenosylmethionine; Triphosphate; tRNA guanine; Water; Zinc (II) ion